A KEGG organism pathway
Organism: Pyrococcus abyssi (Prokaryotes > Archaea > Methanobacteriota > Pyrococcus)
Derived from the reference map by orthology, which does not show that the pathway is active here.

## Reaction sequence 1
Step 1: L-Aspartate => 4-Phospho-L-aspartate. ATP + L-Aspartate <=> ADP + 4-Phospho-L-aspartate (R00480, EC 2.7.2.4). Catalysed by aspartate kinase: PAB1675, PAB1674.
Step 2: 4-Phospho-L-aspartate => L-Aspartate 4-semialdehyde. L-Aspartate 4-semialdehyde + Orthophosphate + NADP+ <=> 4-Phospho-L-aspartate + NADPH + H+ (R02291, EC 1.2.1.11). Catalysed by aspartate-semialdehyde dehydrogenase: PAB1678.
Step 3: L-Aspartate 4-semialdehyde <=> L-Homoserine. L-Homoserine + NAD+ <=> L-Aspartate 4-semialdehyde + NADH + H+ (R01773, EC 1.1.1.3). Catalysed by homoserine dehydrogenase: hom (PAB0610). Alternatively: L-Homoserine + NADP+ <=> L-Aspartate 4-semialdehyde + NADPH + H+ (R01775, EC 1.1.1.3). Catalysed by homoserine dehydrogenase: hom.
Step 4: L-Homoserine => O-Phospho-L-homoserine. ATP + L-Homoserine <=> ADP + O-Phospho-L-homoserine (R01771, EC 2.7.1.39). Catalysed by homoserine kinase: PAB1676.
Step 5: O-Phospho-L-homoserine => L-Threonine. O-Phospho-L-homoserine + H2O <=> L-Threonine + Orthophosphate (R01466, EC 4.2.3.1). Catalysed by threonine synthase: thrC-like (PAB0369), PAB1677, PAB1869.

## Reaction sequence 2
Step 1: 3-Phospho-D-glycerate <=> 3-Phosphonooxypyruvate. 3-Phospho-D-glycerate + NAD+ <=> 3-Phosphonooxypyruvate + NADH + H+ (R01513, EC 1.1.1.95). Catalysed by D-3-phosphoglycerate dehydrogenase / 2-oxoglutarate reductase: serA-like (PAB0514).
Step 2: 3-Phosphonooxypyruvate <=> O-Phospho-L-serine. O-Phospho-L-serine + 2-Oxoglutarate <=> 3-Phosphonooxypyruvate + L-Glutamate (R04173, EC 2.6.1.52). Catalysed by phosphoserine transaminase: PAB1801.
Step 3: O-Phospho-L-serine => L-Serine. O-Phospho-L-serine + H2O <=> L-Serine + Orthophosphate (R00582, EC 3.1.3.3). Catalysed by phosphoserine phosphatase: PAB1207.

## Reaction sequence 3 (genes listed for only part of it)
Step 1: Glycine + Lipoylprotein <=> [Protein]-S8-aminomethyldihydrolipoyllysine + CO2 (R03425, EC 1.4.4.2). Catalysed by glycine cleavage system P protein (glycine dehydrogenase) subunit 1: PAB1171; glycine cleavage system P protein (glycine dehydrogenase) subunit 2: PAB1172.
Step 2: [Protein]-S8-aminomethyldihydrolipoyllysine + Tetrahydrofolate <=> Dihydrolipoylprotein + 5,10-Methylenetetrahydrofolate + Ammonia (R04125, EC 2.1.2.10). Catalysed by glycine cleavage system T protein (aminomethyltransferase): PAB1638.
Step 3: Dihydrolipoylprotein => Lipoylprotein. Reaction R03815. No gene is listed for this step.
Step 4: From the substrate of step 2: Glycine + Tetrahydrofolate => Ammonia + 5,10-Methylenetetrahydrofolate. Glycine + Tetrahydrofolate + NAD+ <=> 5,10-Methylenetetrahydrofolate + Ammonia + CO2 + NADH + H+ (R01221, EC 1.4.1.27). Catalysed by glycine cleavage system P protein (glycine dehydrogenase) subunit 1: PAB1171; glycine cleavage system P protein (glycine dehydrogenase) subunit 2: PAB1172; glycine cleavage system T protein (aminomethyltransferase): PAB1638; glycine cleavage system H protein: gcsH4 (PAB0559).

## Further reactions
  Glycine <=> L-Serine. 5,10-Methylenetetrahydrofolate + Glycine + H2O <=> Tetrahydrofolate + L-Serine (R00945, EC 2.1.2.1). Catalysed by glycine hydroxymethyltransferase: PAB2018.
  Glycine <=> L-2-Amino-3-oxobutanoic acid. Acetyl-CoA + Glycine <=> CoA + L-2-Amino-3-oxobutanoic acid (R00371, EC 2.3.1.29). Catalysed by glycine C-acetyltransferase: PAB1244.
  L-Threonine => L-2-Amino-3-oxobutanoic acid. L-Threonine + NAD+ <=> L-2-Amino-3-oxobutanoic acid + NADH + H+ (R01465, EC 1.1.1.103). Catalysed by threonine 3-dehydrogenase: PAB2382.
  L-Serine => L-Tryptophan. L-Serine + Indoleglycerol phosphate <=> L-Tryptophan + D-Glyceraldehyde 3-phosphate + H2O (R02722, EC 4.2.1.20). Catalysed by tryptophan synthase alpha chain: PAB2049; tryptophan synthase beta chain: PAB2048; tryptophan synthase beta chain: PAB1970.
  D-Glycerate => 2-Phospho-D-glycerate. D-Glycerate + ATP <=> 2-Phospho-D-glycerate + ADP (R08572, EC 2.7.1.165). Catalysed by glycerate 2-kinase: PAB1021.
  2-Phospho-D-glycerate <=> 3-Phospho-D-glycerate (R01518, EC 5.4.2.12). Catalysed by 2,3-bisphosphoglycerate-independent phosphoglycerate mutase: PAB2318.

This pathway is Glycine, serine and threonine metabolism - Pyrococcus abyssi.
KEGG pathway pab00260
Class: Metabolism > Amino acid metabolism

Serine is derived from 3-phospho-D-glycerate, an intermediate of glycolysis, and glycine is derived from serine. Threonine is an essential amino acid, which animals cannot synthesize. In bacteria and plants, threonine is derived from aspartate.

## Modules complete in this genome
  Serine biosynthesis, glycerate-3P => serine (M00020)
  Threonine biosynthesis, aspartate => homoserine => threonine (M00018)
